# Oxidative phosphorylation - Rhodobiaceae bacterium SMS8
KEGG pathway rbs00190
Organism: Rhodobiaceae bacterium SMS8 (Prokaryotes > Bacteria > Alphaproteobacteria > unclassified Rhodobiaceae)
Derived from the reference map by orthology, which does not show that the pathway is active here.
Only part of this genome's gene assignments is listed here.
Class: Metabolism > Energy metabolism

Reactions:
- Succinate + Quinone => Fumarate + Hydroquinone. Quinone + Succinate <=> Hydroquinone + Fumarate (R02164, EC 1.3.5.1). Catalysed by succinate dehydrogenase flavoprotein subunit: sdhA (RHODOSMS8_02858); succinate dehydrogenase iron-sulfur subunit: sdhB (RHODOSMS8_02857); succinate dehydrogenase cytochrome b subunit: sdhC (RHODOSMS8_02860).
- Ubiquinone + NADH + H+ => Ubiquinol + NAD+. Ubiquinone + NADH + H+ + 4 H+ <=> Ubiquinol + NAD+ + 4 H+ (R11945, EC 7.1.1.2). Catalysed by NADH-quinone oxidoreductase subunit A: ndhC (RHODOSMS8_00850); NADH-quinone oxidoreductase subunit B: nuoB (RHODOSMS8_00851); NADH-quinone oxidoreductase subunit C: nqo5 (RHODOSMS8_00852); NADH-quinone oxidoreductase subunit D: nuoD (RHODOSMS8_00853); NADH-quinone oxidoreductase subunit E: nqo2 (RHODOSMS8_00854); NADH-quinone oxidoreductase subunit F: nqo1 (RHODOSMS8_00855); NADH-quinone oxidoreductase subunit G: nqo3 (RHODOSMS8_00856); NADH-quinone oxidoreductase subunit H: nuoH (RHODOSMS8_00857); NADH-quinone oxidoreductase subunit I: nuoI (RHODOSMS8_00858); NADH-quinone oxidoreductase subunit J: nuoJ (RHODOSMS8_00859); NADH-quinone oxidoreductase subunit K: nuoK (RHODOSMS8_00860); NADH-quinone oxidoreductase subunit L: nuoL (RHODOSMS8_00861); NADH-quinone oxidoreductase subunit M: nuoM (RHODOSMS8_00862); NADH-quinone oxidoreductase subunit N: nuoN (RHODOSMS8_00863).

Other genes on the map:
- fixP (RHODOSMS8_02162): cytochrome c oxidase cbb3-type subunit III [K00406]
- petA (RHODOSMS8_02062): ubiquinol-cytochrome c reductase iron-sulfur subunit [K00411; EC 7.1.1.8]
- fbcH (RHODOSMS8_02061): ubiquinol-cytochrome c reductase cytochrome b subunit [K00412]
- fbcH (RHODOSMS8_02060): ubiquinol-cytochrome c reductase cytochrome c1 subunit [K00413]
- ppk (RHODOSMS8_00707): polyphosphate kinase [K00937; EC 2.7.4.1]
- ppa (RHODOSMS8_02939): inorganic pyrophosphatase [K01507; EC 3.6.1.1]
- atpB (RHODOSMS8_00243): F-type H+-transporting ATPase subunit a [K02108]
- atpF (RHODOSMS8_00240): ATP synthase subunit b [K02109]
- atpE (RHODOSMS8_00242): F-type H+-transporting ATPase subunit c [K02110]
- atpA (RHODOSMS8_02827): F-type H+/Na+-transporting ATPase subunit alpha [K02111; EC 7.1.2.2, 7.2.2.1]
- atpD (RHODOSMS8_02825): F-type H+/Na+-transporting ATPase subunit beta [K02112; EC 7.1.2.2, 7.2.2.1]
- atpH (RHODOSMS8_02828): F-type H+-transporting ATPase subunit delta [K02113]
- atpC (RHODOSMS8_02824): F-type H+-transporting ATPase subunit epsilon [K02114]
- atpG (RHODOSMS8_02826): F-type H+-transporting ATPase subunit gamma [K02115]
- ctaB (RHODOSMS8_00215): heme o synthase [K02257; EC 2.5.1.141]
- ctaG (RHODOSMS8_00217): cytochrome c oxidase assembly protein subunit 11 [K02258]
- ctaA (RHODOSMS8_01205): heme a synthase [K02259; EC 1.17.99.9]
- ctaD (RHODOSMS8_00214): cytochrome c oxidase subunit I [K02274; EC 7.1.1.9]
- ctaC (RHODOSMS8_00213): cytochrome c oxidase subunit II [K02275; EC 7.1.1.9]
- ctaE (RHODOSMS8_00218): cytochrome c oxidase subunit III [K02276; EC 7.1.1.9]
- cyoA (RHODOSMS8_01817): cytochrome o ubiquinol oxidase subunit II [K02297; EC 7.1.1.3]
- cyoB (RHODOSMS8_01818): cytochrome o ubiquinol oxidase subunit I [K02298; EC 7.1.1.3]
- cyoC (RHODOSMS8_01819): cytochrome o ubiquinol oxidase subunit III [K02299]
- cyoD (RHODOSMS8_01820): cytochrome o ubiquinol oxidase subunit IV [K02300]
- cycM (RHODOSMS8_03564): cytochrome c-552 [K08738]

Modules complete in this genome:
- Cytochrome c oxidase, cbb3-type (M00156)
- NADH:quinone oxidoreductase, prokaryotes (M00144)
- Succinate dehydrogenase, prokaryotes (M00149)
- Cytochrome bc1 complex respiratory unit (M00151)
- Cytochrome c oxidase, prokaryotes (M00155)
- Cytochrome o ubiquinol oxidase (M00417)
- F-type ATPase, prokaryotes and chloroplasts (M00157)
